Adherens junction - Phyllostomus discolor (pale spear-nosed bat)
KEGG pathway pdic04520
Organism: Phyllostomus discolor (pale spear-nosed bat) (Eukaryotes > Animals > Mammals > Chiroptera)
Derived from the reference map by orthology, which does not show that the pathway is active here.
Class: Cellular Processes > Cellular community - eukaryotes

Cell-cell adherens junctions (AJs), the most common type of intercellular adhesions, are important for maintaining tissue architecture and cell polarity and can limit cell movement and proliferation. At AJs, E-cadherin serves as an essential cell adhesion molecules (CAMs). The cytoplasmic tail binds beta-catenin, which in turn binds alpha-catenin. Alpha-catenin is associated with F-actin bundles directly and indirectly. The integrity of the cadherin-catenin complex is negatively regulated by phosphorylation of beta-catenin by receptor tyrosine kinases (RTKs) and cytoplasmic tyrosine kinases (Fer, Fyn, Yes, and Src), which leads to dissociation of the cadherin-catenin complex. Integrity of this complex is positively regulated by beta -catenin phosphorylation by casein kinase II, and dephosphorylation by protein tyrosine phosphatases. Changes in the phosphorylation state of beta-catenin affect cell-cell adhesion, cell migration and the level of signaling beta-catenin. Wnt signaling acts as a positive regulator of beta-catenin by inhibiting beta-catenin degradation, which stabilizes beta-catenin, and causes its accumulation. Cadherin may acts as a negative regulator of signaling beta-catenin as it binds beta-catenin at the cell surface and thereby sequesters it from the nucleus. Nectins also function as CAMs at AJs, but are more highly concentrated at AJs than E-cadherin. Nectins transduce signals through Cdc42 and Rac, which reorganize the actin cytoskeleton, regulate the formation of AJs, and strengthen cell-cell adhesion.

Interactions and regulation (reference wiring, genes placed by orthology)
* Key: -> activation, -| inhibition, => induced expression, =| repressed expression, --- binding, -+- dissociation, ..> indirect effect, -/- lost interaction, ... state change.
* NECTIN1 group (NECTIN1, NECTIN2, NECTIN3, NECTIN4) --- NECTIN1 group
* NECTIN1 group -> PARD3
* NECTIN1 group ..> SRC
* SRC -> FARP2 (phosphorylation)
* SRC ..> RAC1/RAC2/RAC3
* FARP2 -> CDC42/114507316 [CDC42]
* CDC42/114507316 [CDC42] -> WASL; WAS; IQGAP1
* CDC42/114507316 [CDC42] ..> RAC1/RAC2/RAC3
* WASL -> ACTG1/ACTB
* ACTG1/ACTB --- ACTN1/ACTN4; VCL; TJP1; CTNNA3/CTNNA2/CTNNA1
* ACTN1/ACTN4 --- LMO7; SSX2IP
* LMO7 --- AFDN
* AFDN --- NECTIN1 group
* AFDN -> ACTG1/ACTB
* SSX2IP --- AFDN
* CTNNA3/CTNNA2/CTNNA1 --- ACTN1/ACTN4; VCL; CTNNB1
* VCL --- SORBS1
* SORBS1 --- AFDN
* WAS -> ACTG1/ACTB
* IQGAP1 -> ACTG1/ACTB
* RAC1/RAC2/RAC3 -> IQGAP1; the complex of WASF2/WASF1/WASF3 + BAIAP2
* the complex of WASF2/WASF1/WASF3 + BAIAP2 -> ACTG1/ACTB
* CTNND1 -> RAC1 group (RAC1, CDC42, RAC2, RAC3, 114507316 [CDC42])
* RAC1 group -| IQGAP1
* ACP1 -> CTNNB1 (dephosphorylation)
* PTPRM -> CTNNB1; CTNND1 (dephosphorylation)
* CDH1 --- CDH1; CTNNB1
* CSNK2A2/CSNK2A1/CSNK2B -> CTNNB1 (phosphorylation)
* RHOA/114502952 [RHOA] -> ACTG1/ACTB
* PTPRB -> CTNNB1 (dephosphorylation)
* PTPRF -> CTNNB1 (dephosphorylation)
* PTPN1 -> CTNNB1 (dephosphorylation)
* PTPN6 -> CTNND1 (dephosphorylation)
* PTPRJ -> CTNND1 (dephosphorylation)
* CTNND1 -| RHOA/114502952 [RHOA]
* TCF7 group (TCF7, TCF7L1, TCF7L2, LEF1) --- CTNNB1
* IGF1R -| CTNNB1 (phosphorylation)
* CTNNB1 -> CTNNB1
* CDH1 -+- CDH1; CTNNB1
* IQGAP1 -| CTNNB1
* SRC -| CTNNB1 (phosphorylation)
* YES1 -| CTNND1 (phosphorylation)
* YES1 -> FYN; FER (phosphorylation)
* FER -| CTNNB1; CTNND1 (phosphorylation)
* FYN -| CTNNB1; CTNND1 (phosphorylation)
* CTNNA3/CTNNA2/CTNNA1 -+- CTNNB1; ACTG1/ACTB
* CTNNA3/CTNNA2/CTNNA1 --- TJP1; AFDN
* ACTG1/ACTB --- AFDN
* CDH5 --- CDH5
* CDH5 --- CTNNB1
* CTNNB1 --- CCM2
* CCM2 --- PDCD10; SMURF2/SMURF1
* SMURF2/SMURF1 -| RHOA/114502952 [RHOA] (ubiquitination)
* RHOA/114502952 [RHOA] -> ROCK1/ROCK2
* ROCK1/ROCK2 -> MYL2 group (MYL2, MYL5, MYL7, MYL9, MYL10, MYL11, 114506571 [MYL12], 114506695 [MYL12]) (phosphorylation)
* MET -| CTNND1; CTNNB1 (phosphorylation)
* EGFR/ERBB2 -| CTNND1; CTNNB1 (phosphorylation)
* EGFR/ERBB2 ..> MAPK3/MAPK1
* MAPK3/MAPK1 ..> SNAI2
* FGFR1 ..> SNAI1
* TGFBR2/TGFBR1 ..> SNAI1; the complex of SMAD4 + SMAD3
* HEG1 --- KRIT1
* KRIT1 --- CCM2; RAP1A/RAP1B
* RAP1A/RAP1B --- RASIP1
* RASIP1 --- RASIP1
* MAP3K7 -> NLK (phosphorylation)

Genes
* CSNK2A2 (114488132): casein kinase II subunit alpha' isoform X1 [K03097; EC 2.7.11.1]
* CDH5 (114488160): cadherin-5 isoform X1 [K06533]
* CDH1 (114488249): cadherin-1 [K05689]
* IQGAP1 (114488513): ras GTPase-activating-like protein IQGAP1 isoform X1 [K16848]
* TJP1 (114488548): tight junction protein ZO-1 isoform X6 [K05701]
* IGF1R (114488551): insulin-like growth factor 1 receptor isoform X2 [K05087; EC 2.7.10.1]
* HEG1 (114488840): protein HEG homolog 1 isoform X1 [K24472]
* RAP1A (114488957): ras-related protein Rap-1A [K04353]
* NECTIN4 (114489496): nectin-4 [K06593]
* MYL5 (114489931): myosin light chain 5 isoform X1 [K12753]
* AFDN (114490093): afadin isoform X14 [K05702]
* NECTIN3 (114490221): nectin-3 isoform X1 [K06592]
* MYL7 (114490226): myosin regulatory light chain 2, atrial isoform [K12754]
* CCM2 (114490237): cerebral cavernous malformations 2 protein isoform X2 [K26416]
* PDCD10 (114490602): programmed cell death protein 10 [K18269]
* WASF3 (114490876): wiskott-Aldrich syndrome protein family member 3 isoform X1 [K06083]
* SMAD3 (114491384): mothers against decapentaplegic homolog 3 [K23605]
* ACTN1 (114491633): alpha-actinin-1 isoform X3 [K05699]
* LEF1 (114492280): lymphoid enhancer-binding factor 1 isoform X1 [K04492]
* PARD3 (114492546): partitioning defective 3 homolog isoform X6 [K04237]
* MYL11 (114493764): myosin regulatory light chain 2, skeletal muscle isoform isoform X1 [K12758]
* MAP3K7 (114493958): mitogen-activated protein kinase kinase kinase 7 isoform X1 [K04427; EC 2.7.11.25]
* FYN (114493972): tyrosine-protein kinase Fyn isoform X1 [K05703; EC 2.7.10.2]
* FARP2 (114494300): FERM, ARHGEF and pleckstrin domain-containing protein 2 [K06082]
* CSNK2B (114494606): casein kinase II subunit beta [K03115]
* WASF1 (114494723): wiskott-Aldrich syndrome protein family member 1 isoform X1 [K05753]
* CREBBP (114495032): CREB-binding protein [K04498; EC 2.3.1.48]
* CDC42 (114496144): cell division control protein 42 homolog isoform X1 [K04393]
* PTPRF (114496525): receptor-type tyrosine-protein phosphatase F isoform X7 [K05695; EC 3.1.3.48]
* TCF7L2 (114496676): transcription factor 7-like 2 isoform X12 [K04491]
* MAPK3 (114496946): mitogen-activated protein kinase 3 [K04371; EC 2.7.11.24]
* SORBS1 (114497056): sorbin and SH3 domain-containing protein 1 isoform X1 [K06086]
* FER (114497266): tyrosine-protein kinase Fer isoform X1 [K08889; EC 2.7.10.2]
* CTNNA3 (114497515): catenin alpha-3 isoform X1 [K05691]
* SSX2IP (114497542): synovial sarcoma, X breakpoint 2 interacting protein [K06085]
* WASF2 (114497563): LOW QUALITY PROTEIN: wiskott-Aldrich syndrome protein family member 2 [K05748]
* VCL (114498030): vinculin isoform X1 [K05700]
* CTNND1 (114498672): catenin delta-1 isoform X4 [K05690]
* ROCK2 (114498743): rho-associated protein kinase 2 isoform X1 [K17388; EC 2.7.11.39]
* NECTIN1 (114498758): nectin-1 [K06081]
* CTNNA2 (114499259): catenin alpha-2 isoform X3 [K05691]
* TCF7L1 (114499663): transcription factor 7-like 1 [K04490]
* TGFBR1 (114499676): TGF-beta receptor type-1 [K04674; EC 2.7.11.30]
* PTPRJ (114499805): receptor-type tyrosine-protein phosphatase eta isoform X3 [K05698; EC 3.1.3.48]
* ACP1 (114499908): low molecular weight phosphotyrosine protein phosphatase isoform X2 [K14394; EC 3.1.3.2, 3.1.3.48]
* RHOA (114501483): transforming protein RhoA [K04513]
* TGFBR2 (114501577): TGF-beta receptor type-2 isoform X1 [K04388; EC 2.7.11.30]
* CTNNB1 (114502148): catenin beta-1 [K02105]
* NLK (114502295): serine/threonine-protein kinase NLK isoform X1 [K04468; EC 2.7.11.24]
* SMURF2 (114502376): E3 ubiquitin-protein ligase SMURF2 isoform X2 [K04678; EC 2.3.2.26]
* ERBB2 (114502459): receptor tyrosine-protein kinase erbB-2 isoform X1 [K05083; EC 2.7.10.1]
* BAIAP2 (114502665): brain-specific angiogenesis inhibitor 1-associated protein 2 isoform X1 [K05627]
* 114502952: transforming protein RhoA-like [K04513]
* RAC3 (114503040): ras-related C3 botulinum toxin substrate 3 isoform X1 [K07861]
* ACTG1 (114504029): actin, cytoplasmic 2 [K05692]
* WAS (114505476): wiskott-Aldrich syndrome protein [K05747]
* CSNK2A1 (114505943): casein kinase II subunit alpha isoform X1 [K03097; EC 2.7.11.1]
* YES1 (114506217): tyrosine-protein kinase Yes isoform X2 [K05705; EC 2.7.10.2]
* SMAD4 (114506309): mothers against decapentaplegic homolog 4 isoform X1 [K04501]
* PTPRM (114506318): receptor-type tyrosine-protein phosphatase mu isoform X3 [K05693; EC 3.1.3.48]
* MYL9 (114506335): myosin regulatory light polypeptide 9 [K12755]
* SNAI1 (114506448): zinc finger protein SNAI1 [K05707]
* SRC (114506489): proto-oncogene tyrosine-protein kinase Src isoform X1 [K05704; EC 2.7.10.2]
* 114506571: myosin regulatory light polypeptide 9 isoform X2 [K12757]
* 114506695: myosin regulatory light chain 12B [K12757]
* ROCK1 (114506701): rho-associated protein kinase 1 isoform X1 [K04514; EC 2.7.11.39]
* PTPN1 (114506981): tyrosine-protein phosphatase non-receptor type 1 isoform X1 [K05696; EC 3.1.3.48]
* WASL (114507266): neural Wiskott-Aldrich syndrome protein [K23612]
* 114507316: LOW QUALITY PROTEIN: cell division control protein 42 homolog [K04393]
* MET (114507559): hepatocyte growth factor receptor [K05099; EC 2.7.10.1]
* KRIT1 (114507571): krev interaction trapped protein 1 [K17705]
* EGFR (114507607): epidermal growth factor receptor [K04361; EC 2.7.10.1]
* MYL10 (114507647): myosin regulatory light chain 10 [K12756]
* FGFR1 (114508370): fibroblast growth factor receptor 1 isoform X5 [K04362; EC 2.7.10.1]
* LMO7 (114508543): LIM domain only protein 7 isoform X11 [K06084]
* CTNNA1 (114509115): catenin alpha-1 [K05691]
* ACTB (114509151): actin, cytoplasmic 1 [K05692]
* INSR (114509225): LOW QUALITY PROTEIN: insulin receptor [K04527; EC 2.7.10.1]
* SMURF1 (114509284): E3 ubiquitin-protein ligase SMURF1 isoform X1 [K04678; EC 2.3.2.26]
* RAC1 (114509515): ras-related C3 botulinum toxin substrate 1 isoform X1 [K04392]
* MYL2 (114509831): myosin regulatory light chain 2, ventricular/cardiac muscle isoform [K10351]
* TCF7 (114509934): transcription factor 7 isoform X1 [K02620]
* MAPK1 (114510156): mitogen-activated protein kinase 1 [K04371; EC 2.7.11.24]
* NECTIN2 (114511315): nectin-2 isoform X1 [K06531]
* RASIP1 (114511545): ras-interacting protein 1 isoform X2 [K26417]
* ACTN4 (114511667): alpha-actinin-4 isoform X5 [K05699]
* RAP1B (114512692): ras-related protein Rap-1b [K07836]
* EP300 (114512901): histone acetyltransferase p300 [K04498; EC 2.3.1.48]
* PTPRB (114512983): receptor-type tyrosine-protein phosphatase beta isoform X1 [K05694; EC 3.1.3.48]
* RAC2 (114513229): ras-related C3 botulinum toxin substrate 2 [K07860]
* PTPN6 (114513480): tyrosine-protein phosphatase non-receptor type 6 isoform X1 [K05697; EC 3.1.3.48]
* SNAI2 (114514683): zinc finger protein SNAI2 [K05706]

Related pathways
* MAPK signaling pathway; Cytokine-cytokine receptor interaction; Wnt signaling pathway; TGF-beta signaling pathway; Tight junction; Regulation of actin cytoskeleton
